MapMan bin: Cell wall organisation > lignin > monolignol biosynthesis > Cyt-P450 hydroxylase electron supply
Species: Manihot esculenta
Database: MapMan bin assignment (MapMan store resource 540)
Identifier: 21.6.1.10
Parent bin: Cell wall organisation > lignin > monolignol biosynthesis
Child terms with annotated genes: Cell wall organisation > lignin > monolignol biosynthesis > Cyt-P450 hydroxylase electron supply > NADPH:cytochrome P450 reductase (ATR) (3)

Cell wall organisation > lignin > monolignol biosynthesis > Cyt-P450 hydroxylase electron supply > NADPH:cytochrome P450 reductase (ATR) (3):
LOC110599615, LOC110606519, LOC110606520
